AGORA2 Ethanoligenens harbinense YUAN 3: Reactions with no subsystem
Organism: Ethanoligenens harbinense YUAN 3
8 reactions and 3 genes.

1. ATP synthase (four protons for one ATP), EC 3.6.3.14
   ADP [cytosol] + 4 proton [extracellular space] + hydrogenphosphate [cytosol] => ATP [cytosol] + Water [cytosol] + 3 proton [cytosol]

2. hydrogen:ferredoxin oxidoreductase, EC 1.12.7.2
   Reduced ferredoxin => Oxidized ferredoxin + Hydrogen  (cytosol)

3. NADH dehydrogenase (menaquinone-8 & 0 protons), EC 1.6.5.3
   proton + Menaquinone 8 + Nicotinamide adenine dinucleotide - reduced => Menaquinol 8 + Nicotinamide adenine dinucleotide  (cytosol)
   Genes: ETHHA_RS04970

4. NADH dehydrogenase (ubiquinone-8 ), EC 1.6.5.3
   proton + Nicotinamide adenine dinucleotide - reduced + Ubiquinone-8 => Nicotinamide adenine dinucleotide + Ubiquinol-8  (cytosol)
   Genes: ETHHA_RS04970

5. NADH dehydrogenase (demethylmenaquinone-8 & 0 protons), EC 1.6.5.3
   2-Demethylmenaquinone 8 + proton + Nicotinamide adenine dinucleotide - reduced => 2-Demethylmenaquinol 8 + Nicotinamide adenine dinucleotide  (cytosol)
   Genes: ETHHA_RS04970

6. nitrite Reductase (NADH), EC 1.7.1.15
   5 proton + 3 Nicotinamide adenine dinucleotide - reduced + Nitrite => 2 Water + 3 Nicotinamide adenine dinucleotide + Ammonium  (cytosol)
   Genes: ETHHA_RS11620 or ETHHA_RS11615

7. Nitrite reductase (NADP), EC 1.7.1.4
   5 proton + 3 Nicotinamide adenine dinucleotide phosphate - reduced + Nitrite => 2 Water + 3 Nicotinamide adenine dinucleotide phosphate + Ammonium  (cytosol)
   Genes: ETHHA_RS11620 or ETHHA_RS11615

8. bio1
   0.0079397 10-Formyltetrahydrofolate + 0.0079397 2-Demethylmenaquinone 8 + 0.0079397 5-Methyltetrahydrofolate + 0.0079397 acyl carrier protein + 0.0018061 Peptidoglycan polymer (n subunits) + 0.0079397 Adenosylcobalamin + 0.0018061 Anteisoheptadecanoyllipoteichoic acid (n=24), linked, unsubstituted + 0.0018061 Anteisoheptadecanoyllipoteichoic acid (n=24), linked, N-acetyl-D-glucosamine + 0.0018061 Anteisoheptadecanoyllipoteichoic acid (n=24), linked, D-alanine substituted + 0.0018061 Anteisoheptadecanoyllipoteichoic acid (n=24), linked, glucose substituted + 0.26756 L-alanine + 0.0079397 S-Adenosyl-L-methionine + 0.1934 L-arginine + 0.14833 L-asparagine + 0.14833 L-aspartate + 41.2914 ATP + 0.0079397 calcium(2+) + 0.0079397 Chloride + 0.0085871 cardiolipin (tetraoctadecanoyl, n-C18:0) + 0.0085871 cardiolipin (14-methyl-hexadecanoyl, anteiso-C17) + 0.0085871 cardiolipin (15-methyl-hexadecanoyl, iso-C17) + 0.0079397 Coenzyme A + 0.0079397 Co2+ + 0.026124 CTP + 0.0079397 Cu2+ + 0.056954 L-cysteine + 0.011931 dATP + 0.014941 dCTP + 0.014941 dGTP + DNA replication + 0.011931 dTTP + 0.0079397 Flavin adenine dinucleotide oxidized + 0.0079397 Fe2+ + 0.0079397 Fe3+ + 0.261 L-glutamine + 0.261 L-glutamate + 0.40933 Glycine + 0.0018061 glycerol teichoic acid (n=45), linked, unsubstituted + 0.0018061 glycerol teichoic acid (n=45), linked, D-ala substituted + 0.0018061 glycerol teichoic acid (n=45), linked, glucose substituted + 0.0079397 Reduced glutathione + 0.042403 GTP + 41.257 proton + 0.081948 L-histidine + 0.0018061 Isoheptadecanoyllipoteichoic acid (n=24), linked, unsubstituted + 0.0018061 Isoheptadecanoyllipoteichoic acid (n=24), linked, N-acetyl-D-glucosamine + 0.0018061 Isoheptadecanoyllipoteichoic acid (n=24), linked, D-alanine substituted + 0.0018061 Isoheptadecanoyllipoteichoic acid (n=24), linked, glucose substituted + 0.27043 L-isoleucine + 0.0079397 potassium + 0.34746 L-leucine + 0.3237 L-lysine + 0.1135 L-methionine + 0.0079397 magnesium + 0.0079397 Mn2+ + 0.0079397 Menaquinone 8 + 0.0079397 Nicotinamide adenine dinucleotide + 0.0079397 Nicotinamide adenine dinucleotide phosphate + 0.0085871 phosphatidylethanolamine (dioctadecanoyl, n-C18:0) + 0.0085871 Phosphatidylethanolamine (14-methyl-hexadecanoyl, anteiso-C17) + 0.0085871 Phosphatidylethanolamine (15-methyl-hexadecanoyl, iso-C17) + 0.0085871 Phosphatidylglycerol (dioctadecanoyl, n-C18:0) + 0.0085871 Phosphatidylglycerol (14-methyl-hexadecanoyl, anteiso-C17) + 0.0085871 Phosphatidylglycerol (15-methyl-hexadecanoyl, iso-C17) + 0.17619 L-phenylalanine + 0.0079397 Protoheme + 0.16103 L-proline + Protein biosynthesis + 0.0079397 Putrescine + 0.0079397 Pyridoxal 5-phosphate + 0.0079397 Ubiquinone-8 + 0.0079397 Riboflavin + RNA transcription + 0.21675 L-serine + 0.0079397 Siroheme + 0.0079397 sulfate + 0.0079397 Spermidine + 0.0018061 Stearoyllipoteichoic acid (n=24), linked, unsubstituted + 0.0018061 Stearoyllipoteichoic acid (n=24), linked, N-acetyl-D-glucosamine + 0.0018061 Stearoyllipoteichoic acid (n=24), linked, D-alanine substituted + 0.0018061 Stearoyllipoteichoic acid (n=24), linked, glucose substituted + 0.0018061 minor teichoic acid (acetylgalactosamine glucose phosphate, n=30) + 0.001806 teichuronic acid (GlcA + GalNac, 45 repeating unit) + 0.0079397 5,6,7,8-Tetrahydrofolate + 0.0079397 Thiamine diphosphate + 0.18684 L-threonine + 0.054496 L-tryptophan + 0.11104 L-tyrosine + 0.0018061 Undecaprenyl diphosphate + 0.001806 UDP-D-glucuronate + 0.028225 UTP + 0.30772 L-valine + 0.0079397 Zinc => 0.0072242 Peptidoglycan polymer (n-1 subunits) + 41.257 ADP + 0.0079397 apoprotein + Produced biomass + 0.0079397 Cobinamide + 0.0079397 5,6-Dimethylbenzimidazole + 45.354 Water + 41.2491 hydrogenphosphate + 0.18489 Diphosphate  (cytosol)

Genes: ETHHA_RS04970, ETHHA_RS11620, ETHHA_RS11615